Organism: Digitaria exilis
Source: MapMan bin assignment (PLAZA 5.0)

Alpha-type components (18):
Dexi8B01G0013700 Dexi2B01G0023140 Dexi8A01G0015430 Dexi6A01G0020730 Dexi9B01G0044550 Dexi5B01G0030560 Dexi2A01G0024420 Dexi6B01G0019720 Dexi9A01G0045290 Dexi2A01G0033080 Dexi1A01G0003100 Dexi1A01G0021350 Dexi4B01G0005810 Dexi9B01G0032660 Dexi4A01G0005100 Dexi1B01G0003210 Dexi9A01G0033850 Dexi1B01G0019890

Beta-type components (21):
Dexi1A01G0006670, Dexi1B01G0006310, Dexi2A01G0022550, Dexi2B01G0021070, Dexi3A01G0013610, Dexi3B01G0013860, Dexi4A01G0003840, Dexi4A01G0018590, Dexi4B01G0002630, Dexi4B01G0003950, Dexi4B01G0018200, Dexi6A01G0019210, Dexi6B01G0018090, Dexi6B01G0018230, Dexi9A01G0006370, Dexi9A01G0012480, Dexi9B01G0006050, Dexi9B01G0015870, DexiUA01G0002230, DexiUA01G0017400, DexiUA01G0017830

MapMan bin: Protein homeostasis > ubiquitin-proteasome system > 26S proteasome > 20S core particle
Identifier: 19.2.5.1
Parent bin: Protein homeostasis > ubiquitin-proteasome system > 26S proteasome
Child terms with annotated genes: Protein homeostasis > ubiquitin-proteasome system > 26S proteasome > 20S core particle > alpha-type components (18); Protein homeostasis > ubiquitin-proteasome system > 26S proteasome > 20S core particle > beta-type components (21)
